Organism: Rugamonas apoptosis. Proteins placed by automatic annotation (unreviewed entries).

Sub-pathway: L-glutamate and succinate from L-arginine
Step 2 of 5: N-succinylarginine dihydrolase (EC 3.5.3.23). Genes: astB (H3H39_24510, A0A7W2FEI8)
  N(2)-succinyl-L-arginine + 2 H2O + 2 H(+) = N(2)-succinyl-L-ornithine + 2 NH4(+) + CO2 [RHEA:19533]
Step 4 of 5: succinylglutamate-semialdehyde dehydrogenase (EC 1.2.1.71). Genes: astD (H3H39_24505, A0A7W2FEH1)
  N-succinyl-L-glutamate 5-semialdehyde + NAD(+) + H2O = N-succinyl-L-glutamate + NADH + 2 H(+) [RHEA:10812]
Step 5 of 5: succinylglutamate desuccinylase (EC 3.5.1.96). Genes: astE (H3H39_24520, A0A7W2FEI3)
  N-succinyl-L-glutamate + H2O = L-glutamate + succinate [RHEA:15169]

Pathway: L-arginine degradation via AST pathway (amino-acid degradation) in Rugamonas apoptosis.
